Organism: Davidia involucrata
Source: MapMan bin assignment (PLAZA 5.0)

Genes assigned to this bin (3):
- Dinv40116
- Dinv33661
- Dinv33662

MapMan bin: Amino acid metabolism > biosynthesis > shikimate family > shikimate pathway > 3-dehydroquinate synthase
Identifier: 4.1.5.1.2
Parent bin: Amino acid metabolism > biosynthesis > shikimate family > shikimate pathway
